EMBL GEMs Thermophagus xiamenensis HS1, a genome-scale metabolic model of Thermophagus xiamenensis HS1: subsystems with one or two reactions
The model file names no subsystems; reactions are grouped by the subsystem or pathway that their identifiers have in BiGG, VMH, KEGG or MetaCyc, so a group may be only a fragment of its pathway.

Ubiquinone and other terpenoid-quinone biosynthesis
- 2-Oxoglutarate + H+ + Isochorismate => 2-Succinyl-6-hydroxy-2,4-cyclohexadiene-1-carboxylate + CO2 + Pyruvate in the cytosol. 2 succinyl 6 hydroxy 2 4 cyclohexadiene 1 carboxylate synthase (EC 2.2.1.9, 2.5.1.64, 4.1.1.71), encoded by WP_010526792.1.

Pentose and glucuronate interconversions
- 2 H2O + Alpha-L-Arabinan (3 subunits) => 3 L-Arabinose in the extracellular space. Alpha-N-arabinofuranosidase, encoded by WP_010527303.1.

Aminosugars metabolism
- N-Acetyl-D-glucosamine 6-phosphate <=> N-Acetyl-D-glucosamine 1-phosphate in the cytosol. Phosphoacetylglucosamine mutase (EC 5.4.2.3), no gene assigned.

Propanoate metabolism
- ATP + CoA + Propionate (n-C3:0) => AMP + Propanoyl-CoA + Diphosphate in the cytosol. Acetyl-CoA synthase (propionate) (EC 6.2.1.17), no gene assigned.
- ATP + Bicarbonate + Propanoyl-CoA => ADP + H+ + (S)-Methylmalonyl-CoA + Phosphate in the cytosol. Propionyl-CoA carboxylase (EC 6.4.1.3), encoded by WP_010528155.1 or (WP_010526505.1 and WP_010528269.1).

Pyruvate Met
- Acetyl phosphate + H2O => Acetate + H+ + Phosphate in the cytosol. Acylphosphatase (2) (EC 3.6.1.7), encoded by WP_010527730.1.

Nucleotides and nucleic acids
- ATP + Deoxycytidine => ADP + DCMP + H+ in the cytosol. Deoxycytidine kinase (EC 2.7.1.145, 2.7.1.213, 2.7.1.74), encoded by WP_010528771.1.

Nucleotides
- DAMP + DATP <=> 2 DADP in the cytosol. Adenylate kinase (d form), encoded by WP_010526323.1.
- ATP + H+ + Sulfate => Adenosine 5'-phosphosulfate + Diphosphate in the cytosol. Sulfate adenylyltransferase (EC 2.7.7.4), encoded by WP_010528430.1 and WP_010528431.1.

Thiamine metabolism
- 5-amino-1-(5-phospho-D-ribosyl)imidazole + 2 H+ => 4-Amino-5-hydroxymethyl-2-methylpyrimidine + Glycolaldehyde + Phosphate in the cytosol. 4 amino 5 hydroxymethyl 2 methylpyrimidine synthetase, no gene assigned.
- H2O + Thiamin => 4-Amino-5-hydroxymethyl-2-methylpyrimidine + 4-Methyl-5-(2-hydroxyethyl)-thiazole + H+ in the cytosol. Thiaminase (EC 3.5.99.2), encoded by WP_010528280.1.

IMP Biosynthesis
- 5-amino-1-(5-phospho-D-ribosyl)imidazole + CO2 <=> 5-amino-1-(5-phospho-D-ribosyl)imidazole-4-carboxylate + H+ in the cytosol. Phosphoribosylaminoimidazole carboxylase (EC 4.1.1.21), encoded by WP_010526321.1.

Glycerolipid metabolism
- D-Glyceraldehyde + H+ + NADPH => Glycerol + NADP+ in the cytosol. Alcohol dehydrogenase  glycerol  NADP (EC 1.1.1.72), encoded by WP_010526555.1 or WP_010526646.1 or WP_010527796.1.

Phenylalanine, tyrosine and tryptophan biosynthesis
- Chorismate + Ammonium => Anthranilate + H+ + H2O + Pyruvate in the cytosol. Anthranilate synthase 2 (EC 4.1.3.27), encoded by WP_010527324.1 and WP_010527325.1.

Sulfur metabolism
- Adenosine 5'-phosphosulfate + Reduced thioredoxin => AMP + 2 H+ + Sulfite + Oxidized thioredoxin in the cytosol. Adenosine 5'-phosphosulfate reductase; (EC 1.8.4.10), encoded by WP_010527729.1.
- 2 Reduced glutathione + Thiosulfate <=> Oxidized glutathione + Hydrogen sulfide + Sulfite in the cytosol. Thiosulfate Reductase (EC 2.8.1.3), no gene assigned.

Cellulose Metabolism
- Phosphate + Cellobiose <=> D-Glucose 1-phosphate + D-Glucose in the cytosol. Cellobiose phosphorylase (EC 2.4.1.20), encoded by WP_010526248.1.

Alternate Carbon and Nitrogen source, Amines and Polyamines Metabolism
- H2O + Choline sulfate => Choline + H+ + Sulfate in the cytosol. CHOLINE-SULFATASE-RXN (EC 3.1.6.6), encoded by WP_010526481.1.

Pyrimidine metabolism
- DCMP + H+ + H2O <=> DUMP + Ammonium in the cytosol. DCMP deaminase (EC 3.5.4.12), encoded by WP_010528805.1.
- ITP + Uridine => H+ + IDP + UMP in the cytosol. Uridine kinase (ITP:Uridine) (EC 2.7.1.48), encoded by WP_010526451.1.

Lysine biosynthesis
- 2,3-Dihydrodipicolinate + H+ + NADH <=> NAD+ + 2,3,4,5-Tetrahydrodipicolinate in the cytosol. Dihydrodipicolinate reductase (NADH) reversible (EC 1.3.1.26), encoded by WP_010527455.1.

Folate biosynthesis
- Dihydroneopterin => Glycolaldehyde + 2 Amino 4 hydroxy 6 hydroxymethyl 7 8 dihydropteridine in the cytosol. Dihydroneopterin aldolase, encoded by WP_010526719.1 or WP_010527511.1.
- 4-Aminobenzoate + 2 Amino 4 hydroxy 6 hydroxymethyl 7 8 dihydropteridine => Dihydropteroate + H2O in the cytosol. Dihydropteroate synthase, encoded by WP_010526130.1.

Riboflavin metabolism
- GTP + 3 H2O => Formate + 2 H+ + Diphosphate + 2 5 Diamino 6 hydroxy 4 5 phosphoribosylamino pyrimidine in the cytosol. GTP cyclohydrolase II, encoded by WP_010528718.1.
- H+ + H2O + 2 5 Diamino 6 hydroxy 4 5 phosphoribosylamino pyrimidine => 5-Amino-6-(5'-phosphoribosylamino)uracil + Ammonium in the cytosol. Diaminohydroxyphosphoribosylaminopyrimidine deaminase, encoded by WP_010527615.1.

Pyrimidine catabolism
- 5,6-dihydrouracil + NADP+ <=> H+ + NADPH + Uracil in the cytosol. Dihydrouracil dehydrogenase (NADP) (EC 1.3.1.2), encoded by WP_010526075.1 or WP_010527852.1.

Phosphate and sulfur
- Methanesulfonate + O2 + Flavin mononucleotide reduced => Formaldehyde + FMN + H+ + H2O + Sulfite in the cytosol. FmnRD dependent monooxygenase  methanesulfonate, no gene assigned.
- 4 H+ + 3 NADPH + Sulfite => 3 H2O + Hydrogen sulfide + 3 NADP+ in the cytosol. Sulfite reductase  NADPH2 (EC 1.8.1.2), encoded by WP_010528200.1 or WP_010528201.1.

Iron uptake and metabolism
- 2 Flavodoxin semi oxidized + NADPH => 2 Flavodoxin reduced + H+ + NADP+ in the cytosol. Flavodoxin reductase (NADPH), encoded by WP_010526093.1 and WP_010527745.1.

Membrane bioenergetics
- FMN + H+ + NADPH => NADP+ + Flavin mononucleotide reduced in the cytosol. FMN reductase  NADPH dependent, encoded by WP_010528839.1.

Respiratory chain
- NADP+ + Reduced ferredoxin <=> H+ + NADPH + Oxidized ferredoxin in the cytosol. FRDO (EC 1.18.1.2), encoded by WP_010527353.1 and WP_010527354.1.

Glycine, serine and threonine metabolism
- Glycine + H+ + Lipoylprotein => CO2 + S Aminomethyldihydrolipoylprotein in the cytosol. Glycine-cleavage complex (EC 1.4.4.2), no gene assigned.
- NAD+ + Dihydrolipoyl carrier protein LarG => H+ + NADH + Lipoyl carrier protein LarG in the cytosol. Dihydrolipoamide dehydrogenase, no gene assigned.

One carbon pool by folate
- 5,6,7,8-Tetrahydrofolate + S Aminomethyldihydrolipoylprotein => 5,10-Methylenetetrahydrofolate + Ammonium + Dihydrolipolprotein in the cytosol. Glycine cleavage complex (EC 2.1.2.10), encoded by WP_010526097.1 or (WP_010526097.1 and WP_010526205.1).

Glucan Metabolism
- 3 H2O + Beta-1,3/1,4-glucan (Barley, n=4, Glc beta1->3,4 Glc) => 4 D-Glucose in the cytosol. Glucan hydrolysis by beta-1,4- and beta-1,3 glucosidase, encoded by WP_010527720.1 or WP_010527836.1.
- 5 H2O + Beta-1,3/1,4-glucan (Barley, n=6, Glc beta1->3,4 Glc) => 6 D-Glucose in the cytosol. Glucan hydrolysis by beta-1,4- and beta-1,3 glucosidase, encoded by WP_010527720.1 or WP_010527836.1.

Glyoxylate Metabolism
- ATP + (R)-Glycerate => 3-Phospho-D-glycerate + ADP + H+ in the cytosol. Glycerate kinase (EC 2.7.1.31), encoded by WP_081474955.1.

Calvin cycle/Pentose phosphate pathway
- (R)-S-Lactoylglutathione <=> Reduced glutathione + Methylglyoxal in the cytosol. Glyoxalase I; Ni-dependent (EC 4.4.1.5), no gene assigned.

Glutathione metabolism
- 2 Reduced glutathione + Hydrogen peroxide => Oxidized glutathione + 2 H2O in the cytosol. Glutathione peridoxase (EC 1.11.1.9), encoded by WP_010528364.1.

Nitrite metabolism
- 2 H+ + NADH + Hydroxylamine => H2O + NAD+ + Ammonium in the cytosol. Hydroxylamine reductase (EC 1.7.99.1), encoded by WP_010527857.1.
- Nitrate + Reduced thioredoxin => H2O + Nitrite + Oxidized thioredoxin in the cytosol. NTRARz, encoded by WP_010528789.1.

Tyrosine metabolism
- 2-Hydroxyhepta-2-4-dienedioate <=> 2-Oxohept-3-ene-1,7-dioate in the cytosol. 2-hydroxyhepta-2,4-diene-1,7-dioate isomerase, encoded by WP_010526777.1.

Fatty acid elongation
- Acetyl-CoA + 20 H+ + 7 Malonyl-CoA + 14 NADPH => 7 CO2 + 8 CoA + 6 H2O + Hexadecanoate (n-C16:0) + 14 NADP+ in the cytosol. B-ketoacyl synthetase (palmitate, n-C16:0) (EC 2.3.1.85), encoded by WP_010528636.1 and WP_010528901.1.

Channel-type facilitator
- Potassium [cytosol] + H+ [extracellular space] => H+ [cytosol] + Potassium [extracellular space]. Potassium transport out via proton antiport, encoded by WP_010527785.1 or WP_010527786.1 or WP_010527788.1 or WP_010527789.1 or WP_010527790.1 or WP_010527791.1.

Carbohydrates and related molecules
- 3 H2O + Alpha L Arabinan => 3 L-Arabinose in the extracellular space. Alpha N arabinofuranosidase, encoded by WP_010527230.1.
- Beta D glucose 6 phosphate <=> Beta D Glucose 1 phosphate in the cytosol. B phosphoglucomutase (EC 5.4.2.6), encoded by WP_010526528.1.

Anaplerotic Pathway
- Menaquinol 8 + 2 Pyruvate + Dihydrolipoyl carrier protein LarG <=> 2 D-Lactate + Menaquinone 8 + Lipoyl carrier protein LarG in the cytosol. Lactate dehydrogenase, no gene assigned.

Laminarine Metabolism
- H2O + Laminaribiose => 2 D-Glucose in the cytosol. Laminaribiase, encoded by WP_010527720.1.
- 14 H2O + Laminarin (n=30 repeat units, beta -1,3 glc) => 15 Laminaribiose in the extracellular space. Laminarinase (extracellular), encoded by WP_010527836.1.

Inositol phosphate metabolism
- D-Glucose 6-phosphate => 1D-myo-Inositol 1-phosphate in the cytosol. Myo Inositol 1 phosphate synthase (EC 5.5.1.4), no gene assigned.

Nicotinate and nicotinamide metabolism
- H+ + Nicotinate + 5-Phospho-alpha-D-ribose 1-diphosphate => Nicotinate D-ribonucleotide + Diphosphate in the cytosol. NAPRTase (EC 2.4.2.11), encoded by WP_010528328.1.

Other
- H+ + Ammonia <=> Ammonium in the cytosol. Ammomnium proton dissociation, spontaneous (no gene).

Biomass and maintenance functions
- ATP + H2O => ADP + H+ + Phosphate in the cytosol. Nucleoside-triphosphatase (ATP) (EC 3.6.4.9), encoded by WP_010526974.1 or WP_010528725.1 or WP_010528897.1.
- ATP + H2O => ADP + H+ + Phosphate in the cytosol. ATP maintenance requirement (EC 3.6.1.15, 3.6.1.3, 3.6.1.5), spontaneous (no gene).

Nitrate Reduction Pathway
- 5 H+ + Nitrite + 2 Ferredoxin (reduced form 4:2) => H2O + 2 Ferredoxin (oxidized form 4:2) + Hydroxylamine in the cytosol. Nitrite Reductase (hydroxylamine forming), no gene assigned.

Gluconeogenesis
- H+ + Pyruvate + Lipoamide => CO2 + S-Acetyldihydrolipoamide in the cytosol. Pyruvate dehydrogenase (lipoamide) (EC 1.2.4.1), encoded by WP_010526466.1.
- CoA + S-Acetyldihydrolipoamide <=> Acetyl-CoA + Dihydrolipoamide in the cytosol. Pyruvate dehydrogenase (dihydrolipoamide) reversible (EC 2.3.1.12), no gene assigned.

Respiration
- ATP + Diphosphate => ADP + Inorganic triphosphate in the cytosol. Polyphosphate kinase, encoded by WP_010527421.1.
- ATP + Phosphate => ADP + Diphosphate in the cytosol. Polyphosphate kinase, encoded by WP_010527421.1.

Vitamin B6 metabolism
- O2 + Pyridoxine => Hydrogen peroxide + Pyridoxal in the cytosol. Pyridoxine oxidase (EC 1.4.3.5), encoded by WP_010526320.1.

Pyridoxine Metabolism
- 2 Hydrogen peroxide + Pyridoxamine => 2 H2O + Ammonium + 0.5 O2 + Pyridoxal in the cytosol. Pyridoxal oxidase (EC 1.4.3.5), encoded by WP_010526320.1.

PEP-dependent transporter
- Phosphoenolpyruvate [cytosol] + D-Sorbitol [extracellular space] => Pyruvate [cytosol] + D-Sorbitol 6-phosphate [cytosol]. D-sorbitol transport via PEP:Pyr PTS, no gene assigned.

Secondary transporters
- H+ [extracellular space] + D-Sorbitol [extracellular space] => H+ [cytosol] + D-Sorbitol [cytosol]. D sorbitol transport in via proton symport, encoded by WP_010526325.1.

Glycogen and sucrose metabolism
- D-Fructose 6-phosphate + UDPglucose => H+ + Sucrose 6-phosphate + UDP in the cytosol. Sucrose phosphate synthase (EC 2.4.1.14), encoded by WP_010527484.1.

Alanine, aspartate and glutamate metabolism
- Pyruvate + L-Serine <=> L-Alanine + Hydroxypyruvate in the cytosol. Serine-pyruvate aminotransferase (EC 2.6.1.51), no gene assigned.

Oxidoreduction of electron transfer metabolites
- H+ + NADPH + Succinyl-CoA <=> CoA + NADP+ + Succinic semialdehyde in the cytosol. Succinyl-coA reductase (NADPH) (EC 1.2.1.76), no gene assigned.

SUCC transport
- ATP [cytosol] + H2O [cytosol] + Succinate [extracellular space] => ADP [cytosol] + H+ [cytosol] + Phosphate [cytosol] + Succinate [cytosol]. Succinate transport via ABC system, encoded by WP_010528108.1.

Lipopolysaccharide biosynthesis
- DTDP-L-rhamnose + NADP+ <=> DTDP-4-dehydro-6-deoxy-L-mannose + H+ + NADPH in the cytosol. DTDP-4-dehydrorhamnose reductase (EC 1.1.1.133), encoded by WP_010526117.1.

Cofactor and Prosthetic Group Metabolism
- Hydrogen peroxide + Reduced thioredoxin => 2 H2O + Oxidized thioredoxin in the cytosol. Hydrogen peroxide reductase (thioredoxin) (EC 1.11.1.16), encoded by (WP_010526384.1 and WP_010526575.1) or (WP_010526558.1 and WP_010526575.1) or (WP_010526575.1 and WP_010528732.1).